A KEGG organism pathway
Organism: Otolemur garnettii (small-eared galago) (Eukaryotes > Animals > Mammals > Primates)
Genes are placed on KEGG's reference pathway by orthology. The organism may not use every step.

[Interactions and regulation (reference wiring, genes placed by orthology)]
- L-Glutamate activates GRM1 and GRIA1/GRIA2/GRIA3.
- GRM1 activates GNAQ.
- GNAQ activates PLCB4 group (PLCB4, PLCB2, PLCB1, PLCB3).
- PLCB4 group activates Diacylglycerol and D-myo-Inositol 1,4,5-trisphosphate.
- D-myo-Inositol 1,4,5-trisphosphate activates ITPR1/ITPR2/ITPR3.
- Diacylglycerol activates PRKCA/PRKCB/PRKCG.
- PRKCA/PRKCB/PRKCG has lost its interaction with TRPC3.
- Calcium cation activates RYR1.
- ATXN2/ATXN2L/ATXN3 activates ITPR1/ITPR2/ITPR3.
- PDYN activates GRIN1 group (GRIN1, GRIN2A, GRIN2B, GRIN2C, GRIN2D, GRIN3A, GRIN3B).
- OMA1 activates OPA1.
- PRKCA/PRKCB/PRKCG inhibits TRPC3.
- SPTBN2 inhibits GRM1.
- ATXN3 indirectly inhibits the complex of PSMA6 group (PSMA6, PSMA2, PSMA4, PSMA7, PSMA8, PSMA5, PSMA1, PSMA3, PSMB6, PSMB7, PSMB3, PSMB2, PSMB5, PSMB1, PSMB4, 100964077 [PSMB3], 105886609 [PSMB3]) + PSMC2 group (PSMC2, PSMC1, PSMC4, PSMC6, PSMC3, PSMC5, PSMD2, PSMD1, PSMD3, PSMD9, PSMD12, PSMD11, PSMD6, PSMD7, PSMD13, PSMD4, PSMD14, PSMD8, ADRM1, SEM1, 100944801 [PSMC1], 100955990 [PSMD7]).
- The complex of ERN1 + TRAF2 activates MAP3K5.
- MAP3K5 activates MAPK9/MAPK10/MAPK8.
- ATXN1L/ATXN1 inhibits KAT5.
- The complex of KAT5 + RORA has lost its interaction with ITPR1, ATP2A2/ATP2A1/ATP2A3, TRPC3, SLC1A6 and GRM1.
- AMBRA1 activates BECN1/BECN2 by phosphorylation.
- ATXN3 has lost its interaction with BECN1/BECN2.
- PUM1/PUM2 has lost its interaction with ATXN1L/ATXN1.
- MTOR inhibits ULK1/ULK2 by phosphorylation.
- PIK3C3 activates 1-Phosphatidyl-1D-myo-inositol 3-phosphate.
- 1-Phosphatidyl-1D-myo-inositol 3-phosphate activates WIPI2/WIPI1.
- ATG2A/ATG2B binds WIPI2/WIPI1.
- TBP/TBPL2/TBPL1 has lost its interaction with XBP1 and MYOD1.
- TBP/TBPL2/TBPL1 inhibits RBPJ/RBPJL, SP1, GTF2B and NFYA.
- RELN activates VLDLR.
- VLDLR binds DAB1.
- DAB1 activates PIK3CB group (PIK3CB, PIK3CD, PIK3CA, PIK3R1, PIK3R3, PIK3R2).
- PIK3CB group activates AKT1/AKT3/AKT2.

[Genes]
- PIK3C3 (100966217): phosphatidylinositol 3-kinase catalytic subunit type 3 isoform X1 [K00914; EC 2.7.1.137]
- PIK3CB (100947138): phosphatidylinositol 4,5-bisphosphate 3-kinase catalytic subunit beta isoform [K00922; EC 2.7.1.153]
- PIK3CD (100953367): phosphatidylinositol 4,5-bisphosphate 3-kinase catalytic subunit delta isoform [K00922; EC 2.7.1.153]
- PIK3CA (100954109): phosphatidylinositol 4,5-bisphosphate 3-kinase catalytic subunit alpha isoform [K00922; EC 2.7.1.153]
- PIK3R1 (100949858): phosphatidylinositol 3-kinase regulatory subunit alpha isoform X1 [K02649]
- PIK3R3 (100952580): phosphatidylinositol 3-kinase regulatory subunit gamma isoform X2 [K02649]
- PIK3R2 (100956838): phosphatidylinositol 3-kinase regulatory subunit beta isoform X1 [K02649]
- PRKCA (100965377): protein kinase C alpha type [K02677; EC 2.7.11.13]
- PSMA1 (100960814): proteasome subunit alpha type-1 [K02725; EC 3.4.25.1]
- PSMA2 (100948751): proteasome subunit alpha type-2 isoform X2 [K02726; EC 3.4.25.1]
- PSMA3 (100960922): proteasome subunit alpha type-3 [K02727; EC 3.4.25.1]
- PSMA4 (100941101): proteasome subunit alpha type-4 [K02728; EC 3.4.25.1]
- PSMA5 (100947299): proteasome subunit alpha type-5 [K02729; EC 3.4.25.1]
- PSMA6 (100948313): proteasome subunit alpha type-6 [K02730; EC 3.4.25.1]
- PSMA7 (100945247): proteasome subunit alpha type-7 [K02731; EC 3.4.25.1]
- PSMA8 (100952583): proteasome subunit alpha type-7-like isoform X1 [K02731; EC 3.4.25.1]
- PSMB1 (100959032): proteasome subunit beta type-1 [K02732; EC 3.4.25.1]
- PSMB2 (100953758): proteasome subunit beta type-2 [K02734; EC 3.4.25.1]
- PSMB3 (100941738): proteasome subunit beta type-3 [K02735; EC 3.4.25.1]
- 100964077: LOW QUALITY PROTEIN: proteasome subunit beta type-3-like [K02735; EC 3.4.25.1]
- 105886609: proteasome subunit beta type-3 [K02735; EC 3.4.25.1]
- PSMB4 (100942655): proteasome subunit beta type-4 [K02736; EC 3.4.25.1]
- PSMB5 (100960749): proteasome subunit beta type-5 [K02737; EC 3.4.25.1]
- PSMB6 (100956915): proteasome subunit beta type-6 [K02738; EC 3.4.25.1]
- PSMB7 (100943621): proteasome subunit beta type-7 [K02739; EC 3.4.25.1]
- PSMD2 (100945869): 26S proteasome non-ATPase regulatory subunit 2 [K03028]
- PSMD4 (100944351): 26S proteasome non-ATPase regulatory subunit 4 isoform X2 [K03029]
- PSMD14 (100941685): 26S proteasome non-ATPase regulatory subunit 14 [K03030]
- PSMD8 (100960187): 26S proteasome non-ATPase regulatory subunit 8 [K03031]
- PSMD1 (100965008): LOW QUALITY PROTEIN: 26S proteasome non-ATPase regulatory subunit 1 [K03032]
- PSMD3 (100952064): 26S proteasome non-ATPase regulatory subunit 3 [K03033]
- PSMD12 (100966239): 26S proteasome non-ATPase regulatory subunit 12 [K03035]
- PSMD11 (100950546): 26S proteasome non-ATPase regulatory subunit 11 [K03036]
- PSMD6 (100952591): 26S proteasome non-ATPase regulatory subunit 6 isoform X1 [K03037]
- PSMD7 (100951878): 26S proteasome non-ATPase regulatory subunit 7 [K03038]
- 100955990: 26S proteasome non-ATPase regulatory subunit 7-like [K03038]
- PSMD13 (100962652): 26S proteasome non-ATPase regulatory subunit 13 [K03039]
- PSMC2 (100957481): 26S proteasome regulatory subunit 7 [K03061]
- 100944801: LOW QUALITY PROTEIN: 26S proteasome regulatory subunit 4-like [K03062]
- PSMC1 (100963717): LOW QUALITY PROTEIN: 26S proteasome regulatory subunit 4 [K03062]
- PSMC4 (100961600): 26S proteasome regulatory subunit 6B [K03063]
- PSMC6 (100963843): 26S proteasome regulatory subunit 10B [K03064]
- PSMC3 (100965975): 26S proteasome regulatory subunit 6A [K03065]
- PSMC5 (100943523): 26S proteasome regulatory subunit 8 isoform X2 [K03066]
- TBP (100941886): transcription initiation factor TFIID TATA-box-binding protein [K03120]
- TBPL2 (100944534): transcription initiation factor TFIID TATA-box-binding protein [K03120]
- TBPL1 (100963415): transcription initiation factor TFIID TATA-box-binding protein [K03120]
- GTF2B (100958137): transcription initiation factor TFIIB [K03124]
- TRAF2 (100966378): TNF receptor-associated factor 2 [K03173; EC 2.3.2.27]
- CACNA1A (100940437): voltage-dependent P/Q-type calcium channel subunit alpha-1A isoform X1 [K04344]
- MAP3K5 (100943232): mitogen-activated protein kinase kinase kinase 5 isoform X1 [K04426; EC 2.7.11.25]
- MAPK9 (100957169): mitogen-activated protein kinase 9 isoform X1 [K04440; EC 2.7.11.24]
- MAPK10 (100960275): mitogen-activated protein kinase 10 isoform X1 [K04440; EC 2.7.11.24]
- MAPK8 (100967053): mitogen-activated protein kinase 8 isoform X1 [K04440; EC 2.7.11.24]
- AKT1 (100945977): RAC-alpha serine/threonine-protein kinase [K04456; EC 2.7.11.1]
- AKT3 (100955276): RAC-gamma serine/threonine-protein kinase [K04456; EC 2.7.11.1]
- AKT2 (100959825): RAC-beta serine/threonine-protein kinase isoform X1 [K04456; EC 2.7.11.1]
- GRM1 (100959023): metabotropic glutamate receptor 1 isoform X1 [K04603]
- GNAQ (100946783): guanine nucleotide-binding protein G(q) subunit alpha [K04634]
- SP1 (100953042): transcription factor Sp1 [K04684]
- KCNC3 (100942146): potassium voltage-gated channel subfamily C member 3 [K04889]
- KCND3 (100961236): potassium voltage-gated channel subfamily D member 3 [K04893]
- ITPR1 (100964437): inositol 1,4,5-trisphosphate receptor type 1 isoform X1 [K04958]
- ITPR2 (100954512): inositol 1,4,5-trisphosphate receptor type 2 [K04959]
- ITPR3 (100942290): inositol 1,4,5-trisphosphate receptor type 3 [K04960]
- RYR1 (100962804): ryanodine receptor 1 isoform X1 [K04961]
- TRPC3 (100967113): short transient receptor potential channel 3 isoform X1 [K04966]
- GRIA1 (100960112): glutamate receptor 1 [K05197]
- GRIA2 (100965104): glutamate receptor 2 isoform X2 [K05198]
- GRIA3 (100952440): glutamate receptor 3 isoform X2 [K05199]
- GRIN1 (100963635): glutamate receptor ionotropic, NMDA 1 isoform X2 [K05208]
- GRIN2A (100943201): glutamate receptor ionotropic, NMDA 2A isoform X1 [K05209]
- GRIN2B (100966817): glutamate receptor ionotropic, NMDA 2B [K05210]
- GRIN2C (100955117): glutamate receptor ionotropic, NMDA 2C [K05211]
- GRIN2D (100962947): glutamate receptor ionotropic, NMDA 2D [K05212]
- GRIN3A (100959828): glutamate receptor ionotropic, NMDA 3A [K05213]
- GRIN3B (100962049): glutamate receptor ionotropic, NMDA 3B [K05214]
- SLC1A6 (100963760): solute carrier family 1 (high affinity glutamate/aspartate transporter), member 6 [K05617]
- ATP2A2 (100950947): sarcoplasmic/endoplasmic reticulum calcium ATPase 2 [K05853; EC 7.2.2.10]
- ATP2A1 (100951795): sarcoplasmic/endoplasmic reticulum calcium ATPase 1 isoform X2 [K05853; EC 7.2.2.10]
- ATP2A3 (100964408): sarcoplasmic/endoplasmic reticulum calcium ATPase 3 [K05853; EC 7.2.2.10]
- PLCB4 (100951857): 1-phosphatidylinositol 4,5-bisphosphate phosphodiesterase beta-4 [K05858; EC 3.1.4.11]
- PLCB2 (100953462): 1-phosphatidylinositol 4,5-bisphosphate phosphodiesterase beta-2 isoform X2 [K05858; EC 3.1.4.11]
- PLCB1 (100966029): 1-phosphatidylinositol 4,5-bisphosphate phosphodiesterase beta-1 [K05858; EC 3.1.4.11]
- PLCB3 (100966182): 1-phosphatidylinositol 4,5-bisphosphate phosphodiesterase beta-3 isoform X2 [K05858; EC 3.1.4.11]
- VDAC1 (100948868): voltage-dependent anion-selective channel protein 1 [K05862]
- SLC25A5 (100942104): ADP/ATP translocase 2 [K05863]
- SLC25A31 (100945918): ADP/ATP translocase 4 [K05863]
- SLC25A6 (100958276): ADP/ATP translocase 3 [K05863]
- SLC25A4 (100959761): ADP/ATP translocase 1 [K05863]
- RBPJ (100942402): recombining binding protein suppressor of hairless isoform X1 [K06053]
- RBPJL (100961621): recombining binding protein suppressor of hairless-like protein [K06053]
- RELN (100956114): reelin isoform X1 [K06249; EC 3.4.21.-]
- ADRM1 (100947028): proteasomal ubiquitin receptor ADRM1 [K06691]
- PSMD9 (100961345): 26S proteasome non-ATPase regulatory subunit 9 isoform X1 [K06693]
- MTOR (100957753): serine/threonine-protein kinase mTOR [K07203; EC 2.7.11.1]
- NFYA (100940502): nuclear transcription factor Y subunit alpha isoform X1 [K08064]
- ULK2 (100964563): serine/threonine-protein kinase ULK2 isoform X1 [K08269; EC 2.7.11.1]
- ATG13 (100958628): autophagy-related protein 13 isoform X1 [K08331]
- PIK3R4 (100941806): phosphoinositide 3-kinase regulatory subunit 4 [K08333; EC 2.7.11.1]
- BECN1 (100953857): beclin-1 [K08334]
- BECN2 (100963972): beclin-2 [K08334]
- RORA (100940576): nuclear receptor ROR-alpha [K08532]
- 100946237: cytochrome c [K08738]
- 100951508: cytochrome c [K08738]
- 100952744: cytochrome c [K08738]
- 100961637: cytochrome c [K08738]
- ERN1 (100942489): serine/threonine-protein kinase/endoribonuclease IRE1 isoform X1 [K08852; EC 2.7.11.1, 3.1.26.-]
- AFG3L2 (100943819): AFG3 family protein [K08956; EC 3.4.24.-]
- XBP1 (100960586): LOW QUALITY PROTEIN: X-box-binding protein 1 [K09027]
- MYOD1 (100941493): myogenic factor 3 [K09064]
- PPIF (100960533): peptidyl-prolyl cis-trans isomerase F, mitochondrial [K09565; EC 5.2.1.8]
- SEM1 (100961050): 26S proteasome complex subunit SEM1 [K10881]
- KAT5 (100958534): histone acetyltransferase KAT5 isoform X2 [K11304; EC 2.3.1.48]
- ATXN3 (100952072): ataxin-3 isoform X1 [K11863; EC 3.4.22.-]
- NOP56 (100947653): nucleolar protein 56 [K14564]
- VDAC2 (100962937): voltage-dependent anion-selective channel protein 2 isoform X1 [K15040]
- VDAC3 (100945532): voltage-dependent anion-selective channel protein 3 [K15041]
- PDYN (100944080): proenkephalin-B [K15840]
- OPA1 (100948833): dynamin-like 120 kDa protein, mitochondrial isoform X4 [K17079; EC 3.6.5.5]
- RB1CC1 (100957448): RB1-inducible coiled-coil protein 1 isoform X3 [K17589]
- TWNK (100945245): twinkle protein, mitochondrial [K17680; EC 5.6.2.3]
- ATG14 (100953692): beclin 1-associated autophagy-related key regulator [K17889]
- ATG2A (100945506): autophagy-related protein 2 homolog A isoform X2 [K17906]
- ATG2B (100963498): autophagy-related protein 2 homolog B isoform X1 [K17906]
- WIPI2 (100954522): WD repeat domain phosphoinositide-interacting protein 2 [K17908]
- WIPI1 (100963069): WD repeat domain phosphoinositide-interacting protein 1 [K17908]
- PUM1 (100950672): pumilio RNA-binding family [K17943]
- PUM2 (100951133): pumilio RNA-binding family [K17943]
- AMBRA1 (100957984): LOW QUALITY PROTEIN: activating molecule in BECN1-regulated autophagy protein 1 [K17985]
- ATXN10 (100943932): ataxin-10 [K19323]
- BEAN1 (100940556): protein BEAN1 [K19324]
- PRKCB (100943579): protein kinase C beta type isoform X2 [K19662; EC 2.7.11.13]
- PRKCG (100956877): protein kinase C gamma type isoform X2 [K19663; EC 2.7.11.13]
- ATG101 (100957016): autophagy-related protein 101 [K19730]
- VLDLR (100952882): very low-density lipoprotein receptor isoform X1 [K20053]
- DAB1 (100949469): disabled homolog 1 [K20054]
- CIC (100946775): capicua transcriptional repressor [K20225]
- MCU (100950265): calcium uniporter protein, mitochondrial isoform X1 [K20858]
- NRBF2 (100942972): nuclear receptor-binding factor 2 [K21246]
- ULK1 (100956503): serine/threonine-protein kinase ULK1 [K21357; EC 2.7.11.1]
- OMA1 (100964161): metalloendopeptidase OMA1, mitochondrial [K23010; EC 3.4.24.-]
- ATXN1L (100948416): ataxin-1 [K23616]
- ATXN1 (100964868): ataxin-1 [K23616]
- ATXN2 (100952852): ataxin-2 [K23625]
- ATXN2L (100953272): ataxin-2 [K23625]
- FGF14 (100964877): fibroblast growth factor 14 [K23920]
- SPTBN2 (100942538): spectrin beta chain, non-erythrocytic 2 isoform X1 [K23932]

Name of this pathway: Spinocerebellar ataxia - Otolemur garnettii (small-eared galago)
KEGG pathway oga05017
Class: Human Diseases > Neurodegenerative disease

The autosomal dominant spinocerebellar ataxias (SCAs) are a group of progressive neurodegenerative diseases characterised by loss of balance and motor coordination due to the primary dysfunction of the cerebellum. Compelling evidence points to major aetiological roles for transcriptional dysregulation, protein aggregation and clearance, autophagy, the ubiquitin-proteasome system, alterations of calcium homeostasis, mitochondria defects, toxic RNA gain-of-function mechanisms and eventual cell death with apoptotic features of neurons during SCA disease progression.
